Organism: Spirodela polyrhiza
Source: MapMan bin assignment (MapMan store resource 545)

Genes assigned to this bin (3):
- spipo15g0038700
- spipo15g0038900
- spipo15g0039000

MapMan bin: Multi-process regulation > phosphatidylinositol and inositol phosphate system > degradation > SAC phosphoinositide phosphatase activities > SAC-group-III phosphoinositide phosphatase
Identifier: 27.6.2.6.3
Parent bin: Multi-process regulation > phosphatidylinositol and inositol phosphate system > degradation > SAC phosphoinositide phosphatase activities
